Organism: Homo sapiens
Modification: phosphorylation
Evidence: text mining, prediction, high-throughput screens or automatic expansion of pathway diagrams; not curated as such by hand; the effect may be indirect

Proteins and sites reported downstream:
CAMKK1: Ser74 [PhosphoNetworks]; Ser458 [PhosphoNetworks]; Ser475 [PhosphoNetworks]
GSK3B: Ser9 [REACH; PMID 32601309]
MAP7D1: Ser313 [REACH; PMID 27503845]
MAPK1: Thr190 [PhosphoNetworks]
PRKACB: Thr198 [PhosphoNetworks]

Upstream protein: DCLK1
Protein name: Serine/threonine-protein kinase DCLK1